Organism: Gimesia panareensis. Proteins placed by automatic annotation (unreviewed entries).

Sub-pathway: D-glycero-alpha-D-manno-heptose 7-phosphate and D-glycero-beta-D-manno-heptose 7-phosphate from sedoheptulose 7-phosphate
Step 1 of 1: D-sedoheptulose-7-phosphate isomerase (EC 5.3.1.28). Genes: gmhA (Enr10x_45710, A0A517QC66)
  2 D-sedoheptulose 7-phosphate = D-glycero-alpha-D-manno-heptose 7-phosphate + D-glycero-beta-D-manno-heptose 7-phosphate [RHEA:27489]

Pathway: D-glycero-D-manno-heptose 7-phosphate biosynthesis (carbohydrate biosynthesis) in Gimesia panareensis.
